Gut microbiome atlas model msp_0226: Tyrosine metabolism
Organism: Desulfovibrionaceae bacterium CIM:MAG 900 (metagenomic species pangenome msp_0226)
7 reactions.
The model file names no subsystems; reactions are grouped by the subsystem or pathway that their identifiers have in BiGG, VMH, KEGG or MetaCyc, so a group may be only a fragment of its pathway.

1. L-Tyrosine phenol-lyase (deaminating), EC 4.1.99.2
   H2O + L-Tyrosine -> NH3 + Pyruvate + Phenol  (cytosol)

2. 3-Fumarylpyruvate acylhydrolase, EC 3.7.1.5
   H2O + 3-Fumarylpyruvate -> Pyruvate + H+ + Fumarate  (cytosol)

3. rxn01203, EC 4.1.2.-
   2,4-Dihydroxyhept-2-enedioate -> Pyruvate + 4-Oxobutanoate  (cytosol)

4. 4-hydroxyphenylacetate,NADH:oxygen oxidoreductase (3-hydroxylating), EC 1.14.13.3
   NADH + O2 + H+ + 4-Hydroxyphenylacetate -> H2O + NAD + Homoprotocatechuate  (cytosol)

5. 4-Hydroxyphenylacetate:CoA ligase (AMP-forming), EC 6.2.1.30, 6.2.1.-
   ATP + CoA + H+ + 4-Hydroxyphenylacetate -> PPi + AMP + 4-Hydroxyphenylacetyl-CoA  (cytosol)

6. 3-Hydroxyphenylacetate,NADH:oxygen oxidoreductase (3-hydroxylating), EC 1.14.13.3
   NADH + O2 + H+ + 3-Hydroxyphenylacetate -> H2O + NAD + Homoprotocatechuate  (cytosol)

7. 3,4-Dihydroxyphenylethyleneglycol:NAD+ oxidoreductase, EC 1.1.1.1
   NADH + H+ + 3,4-Dihydroxymandelaldehyde -> NAD + 3,4-Dihydroxyphenylethyleneglycol  (cytosol)